Nitrogen metabolism in Leptospira santarosai serovar Shermani str LT 821
Subsystem of EMBL GEMs Leptospira santarosai serovar Shermani str LT 821, a genome-scale metabolic model of Leptospira santarosai serovar Shermani str LT 821. It holds 3 reactions and 2 genes.
The model file names no subsystems; reactions are grouped by the subsystem or pathway that their identifiers have in BiGG, VMH, KEGG or MetaCyc, so a group may be only a fragment of its pathway.

reaction | equation | compartment | EC | gene rule | PMID
L-glutamate ferredoxin oxidoreductase | 2-Oxoglutarate + L-Glutamine + 2 H+ + 2 Reduced ferredoxin => 2 L-Glutamate + 2 Oxidized ferredoxin | cytosol | 1.4.7.1 | WP_016551990.1 | -
Carboxylic acid dissociation | CO2 + H2O <=> Carbonic acid | cytosol | - | WP_004459484.1 | -
Nitrite Reductase (Ubiquinole-8, periplasm) | 3 Ubiquinol-8 [cytosol] + 2 H+ [periplasm] + Nitrite [periplasm] => 3 Ubiquinone-8 [cytosol] + 2 H2O [periplasm] + Ammonium [periplasm] | several | - | - | -